# LOC106336084 targets (part 3 of 3)

Organism: Brassica oleracea
Source: PlantRegMap

Genes with the motif in their promoter, continued:
LOC106344592, LOC106318681, LOC106312374, LOC106342697, LOC106318001, LOC106308108, LOC106331681, LOC106326301, LOC106308495, LOC106318405, LOC106307491, LOC106316429, LOC106334309, LOC106300455, LOC106315768, LOC106332560, LOC106294283, LOC106341163, LOC106312579, LOC106339079, LOC106304578, LOC106330990, LOC106335828, LOC106340814, LOC106316999,
LOC106335625, LOC106332632, LOC106316139, LOC106328188, LOC106297036, LOC106309534, LOC106321020, LOC106297547, LOC106300590, LOC106328130, LOC106306236, LOC106308797, LOC106330440, LOC106293860, LOC106311587, LOC106303705, LOC106305397, LOC106339691, LOC106300947, LOC106315025, LOC106341899, LOC106292433, LOC106326763, TRNAQ-UUG, LOC106322180,
LOC106337375, LOC106320560, LOC106315174, LOC106338899, LOC106307337, LOC106296631, LOC106334024, LOC106308872, LOC106343747, LOC106314804, LOC106341911, LOC106339923, LOC106310595, LOC106339061, LOC106314026, LOC106327302, LOC106300179, LOC106338870, LOC106310090, LOC106337428, LOC106332429, LOC106321167, LOC106300102, LOC106330887, LOC106341490,
LOC106300187, LOC106326908, LOC106326555, LOC106297967, LOC106295086, LOC106309406, LOC106306187, LOC106333272, LOC106343862, LOC106341894, LOC106296518, LOC106339394, LOC106296344, LOC106340323, LOC106292341, LOC106297169, LOC106303467, LOC106313887, TRNAW-CCA, LOC106301425, LOC106328069, LOC106299740, LOC106299114, LOC106330634, LOC106304839,
LOC106296940, LOC106318648, LOC106330543, LOC106339162, LOC106322342, LOC106299390, LOC106332328, LOC106342534, LOC106292720, LOC106330267, LOC106317903, LOC106309603, LOC106326149, LOC106306705, LOC106334981, LOC106330840, LOC106303872, LOC106293138, LOC106323400, LOC106328460, LOC106328091, LOC106331675, LOC106295679, LOC106308011, LOC106319663,
LOC106319454, LOC106316133, LOC106328631, LOC106293481, LOC106316808, LOC106324804, LOC106320141, LOC106342884, LOC106328080, LOC106327199, LOC106343904, LOC106338370, LOC106344393, LOC106332133, LOC106303752, LOC106330677, LOC106311454, LOC106343487, LOC106322244, LOC106320108, LOC106331122, LOC106333775, LOC106293588, LOC106319323, LOC106313140,
LOC106318477, LOC106312657, LOC106316396, LOC106337850, LOC106326797, LOC106340450, LOC106318117, LOC106305735, LOC106344543, LOC106305934, LOC106319226, LOC106326355, LOC106327592, LOC106301239, LOC106323056, LOC106319212, LOC106294211, LOC106323978, LOC106306929, LOC106300121, LOC106342053, LOC106345041, LOC106327684, LOC106292548, LOC106296357,
LOC106299267, LOC106329039, LOC106295370, LOC106322124, LOC106302110, LOC106331276, LOC106302727, LOC106326975, LOC106328104, LOC106337883, LOC106333189, LOC106310869, LOC106318189, LOC106299643, LOC106319494, LOC106313933, LOC106324479, LOC106314069, LOC106331490, LOC106324694, LOC106310939, LOC106302647, LOC106327209, LOC106332820, LOC106339318,
LOC106326402, LOC106339284, LOC106339220, LOC106298204, LOC106331214, LOC106317237, LOC106320910, LOC106292323, LOC106322338, LOC106315277, LOC106344376, LOC106328693, LOC106327329, LOC106326262, LOC106319171, LOC106307579, LOC106326709, LOC106342310, LOC106337888, LOC106296071, LOC106298525, LOC106312563, LOC106307558, LOC106307878, LOC106324880,
LOC106295113, LOC106336153, LOC106324226, LOC106344980, LOC106335471, LOC106312357, LOC106320194, LOC106330865, LOC106322712, LOC106337447, LOC106328432, LOC106317870, LOC106317381, LOC106339233, LOC106296324, LOC106306584, LOC106303095, LOC106344946, LOC106304864, LOC106344895, LOC106333601, LOC106292838, LOC106295704, LOC106308360, LOC106344671,
LOC106329755, LOC106339232, LOC106328050, LOC106343494, LOC106308525, LOC106342091, LOC106319210, LOC106310493, LOC106306213, LOC106313392, LOC106326961, LOC106305515, LOC106294318, LOC106292239, LOC106293088, LOC106311547, LOC106318320, LOC106318631, LOC106310794, LOC106345084, LOC106306389, LOC106310089, LOC106305626, LOC106327581, LOC106304763,
LOC106323583, LOC106341048, LOC106339981, LOC106300953, LOC106315903, LOC106292460, LOC106328774, LOC106294441, LOC106335470, LOC106331121, TRNAG-GCC, LOC106302107, LOC106328124, LOC106300806, LOC106298407, LOC106302069, LOC106296015, LOC106324276, LOC106318714, LOC106331763, LOC106307913, LOC106304079, LOC106313193, LOC106295085, LOC106313639,
LOC106321997, LOC106334616, LOC106301319, LOC106334916, LOC106293104, LOC106341861, LOC106337159, LOC106313508, LOC106296528, LOC106294765, LOC106300506, LOC106300036, LOC106316714, LOC106335044, LOC106320037, LOC106323308, LOC106343475, LOC106321144, LOC106300593, LOC106327144, LOC106328914, LOC106318962, LOC106311272, LOC106303921, LOC106335403,
LOC106311741, LOC106334201, LOC106308618, LOC106331717, LOC106344282, LOC106296002, LOC106317632, LOC106295744, LOC106337901, LOC106342112, LOC106300800, LOC106327949, LOC106343961, LOC106318791, LOC106337897, LOC106323413, LOC106301587, LOC106330803, LOC106330733, LOC106337612, LOC106318036, LOC106298291, LOC106325530, LOC106292710, LOC106302443,
LOC106332898, LOC106318319, LOC106294741, LOC106344922, LOC106303175, LOC106299938, LOC106319517, LOC106327963, LOC106340436, LOC106313798, LOC106317481, LOC106340301, LOC106327820, LOC106294429, LOC106339392, LOC106301945, LOC106332523, LOC106296559, LOC106308619, LOC106313083, orf164, LOC106332602, LOC106340415, LOC106338597, LOC106322694,
LOC106316564, LOC106315213, LOC106305623, LOC106323301, LOC106325863, LOC106315945, LOC106344058, TRNAS-UGA, LOC106322896, LOC106315977, LOC106324191, LOC106333716, LOC106326309, LOC106313426, LOC106336994, LOC106309592, LOC106298665, LOC106343378, LOC106307177, LOC106331388, LOC106313071, LOC106302524, LOC106298942, LOC106297457, LOC106323692,
LOC106320521, LOC106302819, LOC106298161, LOC106344644, LOC106334249, LOC106329080, LOC106305554, LOC106324042, LOC106329019, LOC106294453, LOC106299747, LOC106320870, LOC106311217, LOC106305796, LOC106332427, LOC106326534, LOC106332285, LOC106334406, LOC106344383, LOC106336355, LOC106299081, LOC106342413, LOC106295357, LOC106306097, LOC106320565,
LOC106307903, LOC106315537, LOC106342836, LOC106309756, LOC106324073, LOC106293938, LOC106324878, LOC106331593, LOC106343334, LOC106328136, LOC106311806, LOC106336424, LOC106343837, LOC106309905, LOC106320354, LOC106303905, LOC106305425, LOC106341802, LOC106343213, LOC106315614, LOC106331074, LOC106302677, LOC106295929, LOC106301916, LOC106301334,
LOC106324451, LOC106314075, LOC106334225, LOC106305068, LOC106294566, LOC106342856, LOC106331237, LOC106310059, LOC106335450, LOC106327761, LOC106294428, LOC106316069, LOC106306064, LOC106295494, LOC106312709, LOC106312251, LOC106300908, LOC106316208, LOC106308091, TRNAS-AGA, LOC106309980, LOC106310767, LOC106292307, LOC106292777, LOC106298842,
LOC106317731, LOC106344562, LOC106298071, LOC106320120, LOC106309311, LOC106306673, LOC106302465, LOC106314611, LOC106324048, LOC106309658, LOC106304607, LOC106336175, LOC106328593, LOC106339890, LOC106329321, LOC106328514, LOC106324049, LOC106327119, LOC106332345, LOC106318650, LOC106331264, LOC106338915, LOC106307433, LOC106315345, LOC106313626,
LOC106341960, LOC106329452, LOC106302548, LOC106321516, LOC106299979, LOC106295374, LOC106309116, LOC106307751, LOC106327908, LOC106292291, LOC106318517, LOC106327270, LOC106335672, LOC106336504, LOC106306114, LOC106327335, LOC106323917, LOC106312109, LOC106292543, LOC106324039, LOC106309924, LOC106317892, LOC106301609, LOC106313456, LOC106340824,
LOC106322590, LOC106329808, LOC106340910, LOC106323870, LOC106323508, LOC106342558, LOC106304970, LOC106330798, LOC106302227, LOC106319071, LOC106339474, LOC106333959, LOC106333801, LOC106292196, LOC106313664, LOC106315743, LOC106342679, LOC106321863, LOC106343147, LOC106338535, LOC106302533, LOC106333252, LOC106330795, LOC106335190, LOC106328678,
LOC106342043, LOC106305540, LOC106310064, LOC106317818, LOC106305866, LOC106304517, LOC106331917, LOC106303059, LOC106302192, LOC106322489, LOC106320527, LOC106303428, LOC106298843, LOC106311996, LOC106312058, LOC106335075, LOC106314074, LOC106320620, LOC106309871, LOC106327932, LOC106327077, LOC106295593, LOC106303601, LOC106331206, LOC106336048,
LOC106318965, LOC106325253, LOC106299562, LOC106297716, LOC106308777, LOC106321609, LOC106344187, LOC106300586, LOC106301873, LOC106301601, LOC106307282, LOC106344795, LOC106293213, LOC106298875, LOC106296001, LOC106337139, LOC106330571, LOC106319679, LOC106328078, LOC106328445, LOC106306214, LOC106296970, LOC106321901, LOC106293122, LOC106334846,
LOC106295154, LOC106332594, LOC106302809, LOC106330958, LOC106320154, LOC106340203, LOC106300749, LOC106324916, LOC106298015, LOC106306588, LOC106320705, LOC106306876, LOC106301261, LOC106297428, LOC106302140, TRNAS-CGA, LOC106343368, LOC106302961, LOC106341434, LOC106302525, LOC106318935, LOC106295665, LOC106298553, LOC106313740, LOC106296038,
LOC106322945, LOC106317543, LOC106335752, LOC106316025, LOC106335184, LOC106322782, LOC106296881, LOC106308701, LOC106330547, LOC106328780, LOC106311764, LOC106339939, LOC106314602, LOC106304963, LOC106341222, LOC106296722, LOC106330102, LOC106329445, LOC106338729, LOC106324480, LOC106329746, LOC106294135, LOC106309142, LOC106299922, LOC106335347,
LOC106331345, LOC106319485, LOC106344278, LOC106310793, LOC106319216, LOC106309674, LOC106296552, LOC106300302, LOC106312693, LOC106295195, LOC106311697, LOC106311858, LOC106320190, LOC106331729, LOC106343518, LOC106298425, LOC106341079, LOC106297130, LOC106332664, LOC106334768, LOC106301281, LOC106315379, LOC106315803, LOC106323608, LOC106293478,
LOC106339644, LOC106292945, LOC106327254, LOC106329306, LOC106336777, LOC106329007, LOC106328367, LOC106338967, LOC106295614, LOC106343248, LOC106341186, LOC106318085, LOC106317867, LOC106310364, LOC106306534, LOC106303774, LOC106314868, LOC106315418, LOC106324550, LOC106318867, LOC106316350, LOC106303037, LOC106299916, LOC106322678, LOC106297767,
LOC106311423, LOC106300444, LOC106333857, LOC106329630, LOC106300740, LOC106329843, LOC106309495, LOC106331745, LOC106316630, LOC106329934, LOC106343691, LOC106319923, LOC106297766, LOC106328421, LOC106337936, LOC106318897, LOC106294440, LOC106307665, LOC106333177, LOC106332834, LOC106294780, LOC106334800, LOC106334158, LOC106300241, LOC106312474,
LOC106306550, LOC106317054, LOC106293598, LOC106335421, LOC106315569, LOC106331145, LOC106330961, LOC106329092, LOC106314398, LOC106306993, LOC106297229, LOC106333073, LOC106328850, LOC106318894, LOC106323874, LOC106334090, LOC106315238, LOC106331850, LOC106312301, LOC106338884, LOC106328107, LOC106319426, LOC106305893, LOC106343431, LOC106307599,
LOC106303398, LOC106296706, LOC106318584, LOC106305322, LOC106294949, LOC106304947, LOC106336768, LOC106298849, LOC106336158, LOC106327075, LOC106310091, LOC106297430, LOC106343606, LOC106330484, LOC106322624, LOC106308513, LOC106295918, LOC106293522, LOC106305549, LOC106330259, LOC106328097, LOC106300980, LOC106320250, LOC106344431, LOC106314314,
LOC106306590, LOC106336404, LOC106303574, LOC106311656, LOC106312457, LOC106333566, LOC106297174, LOC106307832, LOC106339065, LOC106339243, LOC106312543, LOC106307302, LOC106329672, LOC106338742, LOC106305092, LOC106335345, LOC106319043, LOC106338442, LOC106328346, LOC106323652, LOC106294136, LOC106326650, LOC106319464, LOC106341245, LOC106331952,
LOC106344977, LOC106317142, LOC106312927, LOC106313090, LOC106292898, LOC106309312, LOC106323615, LOC106324581, LOC106329089, LOC106319020, LOC106331259, LOC106302306, LOC106314043, LOC106318912, LOC106330896, LOC106294407, LOC106319021, LOC106342068, LOC106314994, LOC106326480, LOC106305643, LOC106300319, LOC106343839, LOC106307042, LOC106296985,
LOC106302421, LOC106305314, LOC106309926, LOC106335954, LOC106312581, LOC106306476, LOC106331252, LOC106344122, LOC106333649, LOC106328540, LOC106295849, LOC106323872, LOC106335533, LOC106333760, LOC106341543, LOC106321958, LOC106314835, LOC106328577, LOC106303236, LOC106333580, LOC106300384, LOC106297555, LOC106313108, LOC106311565, LOC106344663,
LOC106308180, LOC106311692, LOC106315727, LOC106315843, LOC106305029, LOC106324065, LOC106344575, LOC106331786, LOC106305706, LOC106309939, LOC106307384, LOC106319885, LOC106312325, LOC106319054, LOC106296463, LOC106332254, LOC106319282, LOC106309593, LOC106338276, LOC106342513, LOC106335695, LOC106332700, LOC106307578, LOC106342211, LOC106297863,
LOC106333149, LOC106323441, LOC106296794, LOC106343719, LOC106304271, LOC106292645, LOC106321236, LOC106313450, LOC106312663, LOC106307971, LOC106302604, LOC106341171, LOC106344452, TRNAS-GCU, LOC106306458, LOC106330182, LOC106303727, LOC106310003, LOC106305945, LOC106298725, LOC106332335, LOC106327762, LOC106322971, LOC106309187, LOC106330920,
LOC106343642, LOC106334096, LOC106307218, LOC106319610, LOC106312110, LOC106317017, LOC106292202, LOC106309799, LOC106300117, LOC106308663, LOC106312622, LOC106327698, LOC106294755, LOC106343746, LOC106323341, LOC106322488, LOC106312745, LOC106313512, LOC106314547, LOC106341895, LOC106329563, LOC106327368, LOC106315478, LOC106300217, LOC106306216,
LOC106315307, LOC106338566, LOC106341712, LOC106327249, LOC106294629, LOC106344589, LOC106329994, LOC106301867, LOC106341572, LOC106294987, LOC106327523, LOC106319861, LOC106305756, LOC106296241, LOC106296399, LOC106337237, LOC106309816, LOC106340642, LOC106337822, LOC106337691, LOC106324021, LOC106319781, LOC106335692, LOC106300580, LOC106309635,
LOC106314520, LOC106329441, TRNAG-UCC, LOC106309972, LOC106329207, LOC106326659, LOC106334121, LOC106314709, LOC106330085, LOC106323228, LOC106296318, LOC106341494, LOC106337674, LOC106334491, LOC106306455, LOC106338415, LOC106333178, LOC106323528, LOC106322445, LOC106318521, LOC106343646, LOC106298151, LOC106338306, LOC106318064, LOC106296562,
LOC106308728, LOC106326938, LOC106328904, LOC106301565, LOC106316433, LOC106301978, LOC106331918, LOC106316631, LOC106302494, LOC106308541, LOC106309687, LOC106343061, LOC106309370, LOC106310755, LOC106321118, LOC106307948, LOC106299175, LOC106304633, LOC106334910, LOC106333930, LOC106322995, LOC106325680, LOC106299136, LOC106300201, LOC106329551,
LOC106320212, LOC106307907, LOC106300044, LOC106318549, LOC106317288, LOC106304032, LOC106320416, LOC106330561, LOC106335114, LOC106294784, LOC106333568, LOC106314629, LOC106344828, LOC106294941, LOC106344248, LOC106306217, LOC106295128, LOC106325026, LOC106323886, LOC106327229, LOC106303284, LOC106322292, LOC106309707, LOC106311768, LOC106319087,
LOC106340899, LOC106323459, LOC106338582, LOC106292819, LOC106334174, LOC106338709, LOC106331437, LOC106341454, LOC106341152, LOC106343915, LOC106328162, LOC106339954, LOC106318231, LOC106292510, LOC106343116, LOC106331731, LOC106306728, LOC106331331, LOC106312743, LOC106309214, LOC106341580, LOC106324973, LOC106320464, LOC106335787, LOC106328624,
LOC106341564, LOC106303565, LOC106306720, LOC106292181, LOC106324333, LOC106336484, LOC106329032, LOC106328927, LOC106325189, LOC106329789, LOC106343271, LOC106310185, LOC106302991, LOC106298159, LOC106295059, LOC106297331, LOC106303898, LOC106307671, LOC106307554, LOC106332131, LOC106338802, LOC106343858, LOC106325249, LOC106320588, LOC106308545,
LOC106292648, LOC106315092, LOC106294593, LOC106334138, LOC106313196, LOC106314917, LOC106316894, LOC106314672, LOC106311305, LOC106323778, LOC106340298, LOC106308766, LOC106293810, LOC106330565, LOC106297867, LOC106313114, LOC106301961, LOC106343769, LOC106320569, LOC106339319, LOC106324097, LOC106314764, LOC106314715, LOC106331260, LOC106302101,
LOC106301638, LOC106296757, LOC106318603, LOC106330807, LOC106333610, LOC106292189, LOC106299638, LOC106319968, LOC106312460, LOC106330452, LOC106297980, LOC106299042, LOC106324148, LOC106314819, LOC106341098, LOC106318021, LOC106331999, LOC106311906, LOC106338991, LOC106331503, LOC106342345, LOC106296820, LOC106295870, LOC106309992, LOC106326943,
LOC106296434, LOC106297772, LOC106299564, LOC106331715, LOC106331087, LOC106296269, LOC106320221, LOC106296287, LOC106302456, LOC106342516, LOC106304301, LOC106303240, LOC106338846, LOC106332192, LOC106298982, LOC106328552, LOC106315570, LOC106293902, LOC106299994, LOC106316299, LOC106335120, LOC106317223, LOC106343563, LOC106314045, LOC106329318,
LOC106342604, LOC106303525, LOC106326842, LOC106300798, LOC106294175, LOC106318104, LOC106320423, LOC106297459, LOC106292466, LOC106315008, LOC106306785, LOC106325936, LOC106304188, LOC106309253, LOC106343679, LOC106299957, LOC106311388, LOC106302011, LOC106299217, LOC106296614, LOC106302906, LOC106307078, LOC106317284, LOC106298053, LOC106332776,
LOC106316090, LOC106298566, LOC106322579, LOC106310430, LOC106339444, LOC106308227, LOC106344664, LOC106307256, LOC106331693, LOC106340952, LOC106320422, LOC106310247, LOC106324959, LOC106307759, LOC106310068, LOC106324182, LOC106313458, LOC106311389, LOC106325272, LOC106341343, LOC106312717, LOC106317838, LOC106327112, LOC106308911, LOC106324078,
TRNAA-CGC, LOC106326921, LOC106318567, LOC106333247, LOC106339043, LOC106339849, LOC106318057, LOC106327203, LOC106317340, LOC106294408, LOC106325231, LOC106331629, LOC106335497, LOC106332357, LOC106329910, LOC106330773, LOC106342706, LOC106296729, LOC106339365, LOC106343507, LOC106295138, LOC106330462, LOC106305081, LOC106342971, LOC106311351,
LOC106332940, LOC106327377, LOC106296691, LOC106337179, LOC106295980, LOC106330915, LOC106325332, LOC106324534, LOC106310491, LOC106297333, LOC106322796, LOC106318924, LOC106320547, LOC106302240, LOC106315106, LOC106326148, LOC106320101, LOC106297219, LOC106333884, LOC106330862, LOC106317078, LOC106301876, LOC106323102, LOC106302367, LOC106301891,
LOC106301530, LOC106296058, LOC106301430, LOC106324755, LOC106342005, LOC106342015, LOC106336023, LOC106331491, LOC106337970, LOC106331348, LOC106325669, LOC106311840, LOC106330718, LOC106300625, LOC106308420, LOC106322843, LOC106299863, LOC106295880, LOC106318239, LOC106344382, LOC106313564, LOC106327779, LOC106322622, LOC106327292, LOC106330973,
LOC106336277, LOC106315744, LOC106331738, LOC106326350, LOC106293072, LOC106335608, LOC106308062, LOC106316661, LOC106297748, LOC106296493, LOC106300724, LOC106343811, LOC106318295, LOC106336213, LOC106330650, LOC106332948, LOC106300164, LOC106296831, LOC106340433, LOC106341237, LOC106330563, LOC106312264, LOC106333437, LOC106335309, LOC106318422,
LOC106343770, LOC106334307, LOC106329482, LOC106320083, LOC106310500, LOC106295557, LOC106302870, LOC106294570, LOC106328436
